Terpenoid backbone biosynthesis - Roseimaritima ulvae
KEGG pathway rul00900
Organism: Roseimaritima ulvae (Prokaryotes > Bacteria > Planctomycetota > Roseimaritima)
Genes are placed on KEGG's reference pathway by orthology. The organism may not use every step.
Class: Metabolism > Metabolism of terpenoids and polyketides

## C5 isoprenoid biosynthesis, non-mevalonate pathway (module M00096, partly present)
1) D-Glyceraldehyde 3-phosphate + Pyruvate <=> 1-Deoxy-D-xylulose 5-phosphate. Pyruvate + D-Glyceraldehyde 3-phosphate <=> 1-Deoxy-D-xylulose 5-phosphate + CO2 (R05636, EC 2.2.1.7). Catalysed by 1-deoxy-D-xylulose-5-phosphate synthase: dxs_1 (UC8_22610).
2) 1-Deoxy-D-xylulose 5-phosphate => 2-C-Methyl-D-erythritol 4-phosphate. 2-C-Methyl-D-erythritol 4-phosphate + NADP+ <=> 1-Deoxy-D-xylulose 5-phosphate + NADPH + H+ (R05688, EC 1.1.1.267). Catalysed by 1-deoxy-D-xylulose-5-phosphate reductoisomerase: dxr (UC8_02790).
3) 2-C-Methyl-D-erythritol 4-phosphate => 4-(Cytidine 5'-diphospho)-2-C-methyl-D-erythritol. 2-C-Methyl-D-erythritol 4-phosphate + CTP <=> 4-(Cytidine 5'-diphospho)-2-C-methyl-D-erythritol + Diphosphate (R05633, EC 2.7.7.60). Catalysed by 2-C-methyl-D-erythritol 4-phosphate cytidylyltransferase: ispD (UC8_23230).
4) 4-(Cytidine 5'-diphospho)-2-C-methyl-D-erythritol => 2-Phospho-4-(cytidine 5'-diphospho)-2-C-methyl-D-erythritol. 4-(Cytidine 5'-diphospho)-2-C-methyl-D-erythritol + ATP <=> 2-Phospho-4-(cytidine 5'-diphospho)-2-C-methyl-D-erythritol + ADP (R05634, EC 2.7.1.148). Catalysed by 4-diphosphocytidyl-2-C-methyl-D-erythritol kinase: ispE (UC8_42110).
5) 2-Phospho-4-(cytidine 5'-diphospho)-2-C-methyl-D-erythritol => 2-C-Methyl-D-erythritol 2,4-cyclodiphosphate. 2-Phospho-4-(cytidine 5'-diphospho)-2-C-methyl-D-erythritol <=> 2-C-Methyl-D-erythritol 2,4-cyclodiphosphate + CMP (R05637, EC 4.6.1.12). Catalysed by 2-C-methyl-D-erythritol 2,4-cyclodiphosphate synthase: ispF (UC8_48780).
6) 2-C-Methyl-D-erythritol 2,4-cyclodiphosphate => 1-Hydroxy-2-methyl-2-butenyl 4-diphosphate. 2-C-Methyl-D-erythritol 2,4-cyclodiphosphate + 2 Reduced ferredoxin <=> 1-Hydroxy-2-methyl-2-butenyl 4-diphosphate + H2O + 2 Oxidized ferredoxin (R08689, EC 1.17.7.1). Catalysed by (E)-4-hydroxy-3-methylbut-2-enyl-diphosphate synthase: ispG (UC8_05120). Alternatively: 1-Hydroxy-2-methyl-2-butenyl 4-diphosphate + H2O + Oxidized flavodoxin <=> 2-C-Methyl-D-erythritol 2,4-cyclodiphosphate + Reduced flavodoxin (R10859, EC 1.17.7.3). Catalysed by (E)-4-hydroxy-3-methylbut-2-enyl-diphosphate synthase: ispG.
7) 1-Hydroxy-2-methyl-2-butenyl 4-diphosphate => Isopentenyl diphosphate. 1-Hydroxy-2-methyl-2-butenyl 4-diphosphate + 2 Reduced ferredoxin + 2 H+ <=> Isopentenyl diphosphate + 2 Oxidized ferredoxin + H2O (R05884, EC 1.17.7.4). Catalysed by 4-hydroxy-3-methylbut-2-en-1-yl diphosphate reductase: ispH (UC8_52580).
8) Isopentenyl diphosphate <=> Dimethylallyl diphosphate. Reaction R01123. No gene is listed for this step.

## C10-C20 isoprenoid biosynthesis, bacteria (module M00364, partly present)
1) Dimethylallyl diphosphate + Isopentenyl diphosphate => Geranyl diphosphate. Dimethylallyl diphosphate + Isopentenyl diphosphate <=> Diphosphate + Geranyl diphosphate (R01658, EC 2.5.1.1). Catalysed by geranylgeranyl diphosphate synthase, type II: UC8_22620.
2) Geranyl diphosphate + Isopentenyl diphosphate => trans,trans-Farnesyl diphosphate. Geranyl diphosphate + Isopentenyl diphosphate <=> Diphosphate + trans,trans-Farnesyl diphosphate (R02003, EC 2.5.1.10). Catalysed by geranylgeranyl diphosphate synthase, type II: UC8_22620.
3) trans,trans-Farnesyl diphosphate + Isopentenyl diphosphate => Geranylgeranyl diphosphate. trans,trans-Farnesyl diphosphate + Isopentenyl diphosphate <=> Diphosphate + Geranylgeranyl diphosphate (R02061, EC 2.5.1.29). Catalysed by geranylgeranyl diphosphate synthase, type II: UC8_22620.

## Further reactions
- trans-Anhydromevalonate 5-phosphate => Isopentenyl phosphate. trans-Anhydromevalonate 5-phosphate <=> Isopentenyl phosphate + CO2 (R12895, EC 4.1.1.126). Catalysed by flavin prenyltransferase: UC8_19220.
- 1-Hydroxy-2-methyl-2-butenyl 4-diphosphate => Dimethylallyl diphosphate. Dimethylallyl diphosphate + 2 Oxidized ferredoxin + H2O <=> 1-Hydroxy-2-methyl-2-butenyl 4-diphosphate + 2 Reduced ferredoxin + 2 H+ (R08210, EC 1.17.7.4). Catalysed by 4-hydroxy-3-methylbut-2-en-1-yl diphosphate reductase: ispH.
- trans,trans-Farnesyl diphosphate => di-trans,poly-cis-Undecaprenyl diphosphate. trans,trans-Farnesyl diphosphate + 8 Isopentenyl diphosphate <=> di-trans,poly-cis-Undecaprenyl diphosphate + 8 Diphosphate (R06447, EC 2.5.1.31). Catalysed by undecaprenyl diphosphate synthase: UC8_47030.
- trans,trans-Farnesyl diphosphate => all-trans-Octaprenyl diphosphate. trans,trans-Farnesyl diphosphate + 5 Isopentenyl diphosphate <=> all-trans-Octaprenyl diphosphate + 5 Diphosphate (R09248, EC 2.5.1.90). Catalysed by octaprenyl-diphosphate synthase: sdsA_1 (UC8_03010).
